Carbohydrate-active enzymes of one genome, by CAZy family (locus or protein name [GenBank protein]).
Glycoside Hydrolases (GH) in 17 proteins; GlycosylTransferases (GT) in 95 proteins; Carbohydrate Esterases (CE) in 6 proteins; Carbohydrate-Binding Modules (CBM) in 8 proteins

GH2
  Pla133_19090 (CsxA) [QDU66833.1]
GH13
  Pla133_34310 (AmyB) [QDU68335.1]
  Pla133_29690 (TvaII) [QDU67880.1]
GH15
  Pla133_26920 [QDU67604.1]
GH20
  Pla133_19010 [QDU66825.1]
GH23
  Pla133_35440 (EmtA) [QDU68447.1]
GH33
  Pla133_46100 (NedA) [QDU69490.1]
GH38
  Pla133_19020 [QDU66826.1]
GH77
  Pla133_29680 (MalQ) (fragment) [QDU67879.1]
GH102
  Pla133_00750 (MltA) [QDU65012.1]
GH113
  Pla133_34090 [QDU68313.1]
GH130
  Pla133_14240 [QDU66354.1]
GH177
  Pla133_06070 (Iolg_2) [QDU65542.1]
  Pla133_29540 (Pht4) [QDU67865.1]
GHnc
  Pla133_18570 [QDU66781.1]
GT1
  Pla133_34730 [QDU68377.1]
  Pla133_01470 [QDU65084.1]
GT2
  Pla133_21560 [QDU67078.1]
  Pla133_41740 [QDU69058.1]
  Pla133_35480 [QDU68451.1]
  Pla133_50920 (Wbbl_8) [QDU69969.1]
  Pla133_49250 (Arnc_7) [QDU69803.1]
  Pla133_28300 (Arnc_4) [QDU67741.1]
  Pla133_31100 [QDU68019.1]
  Pla133_35510 [QDU68454.1]
  Pla133_17690 (GalB) [QDU66693.1]
  Pla133_40710 [QDU68956.1]
  Pla133_25560 (Wbbl_6) [QDU67473.1]
  Pla133_19840 [QDU66908.1]
  Pla133_25180 (Arnc_2) [QDU67435.1]
  Pla133_25190 (Arnc_3) [QDU67436.1]
  Pla133_05710 (Epsh_2) [QDU65506.1]
  Pla133_52280 [QDU70105.1]
  Pla133_31140 (Wbbl_7) [QDU68023.1]
  Pla133_41730 (Arnc_6) [QDU69057.1]
  Pla133_40740 [QDU68959.1]
  Pla133_24610 (Wbbl_5) [QDU67379.1]
  Pla133_17670 (Wbbl_1) [QDU66691.1]
  Pla133_13690 (Arnc_1) [QDU66301.1]
  Pla133_21550 (Wbbl_4) [QDU67077.1]
  Pla133_35530 (Epse_3) [QDU68456.1]
  Pla133_17700 (Wbbl_2) [QDU66694.1]
  Pla133_19280 (Wbbl_3) [QDU66852.1]
  Pla133_21530 (PgaC) [QDU67075.1]
  Pla133_28770 (Arnc_5) [QDU67788.1]
GT2+GT2
  Pla133_05700 (Epsh_1) [QDU65505.1]
GT2+GT4
  Pla133_21540 (Kanf_1) [QDU67076.1]
GT4
  Pla133_19250 (Pimb_4) [QDU66849.1]
  Pla133_17730 [QDU66697.1]
  Pla133_25130 (TuaC) [QDU67430.1]
  Pla133_18460 (CotsA) [QDU66770.1]
  Pla133_25140 (Kanf_3) [QDU67431.1]
  Pla133_00560 (Kane_1) [QDU64994.1]
  Pla133_18500 [QDU66774.1]
  Pla133_17720 (Msha_2) [QDU66696.1]
  Pla133_15590 (Pimb_2) [QDU66485.1]
  Pla133_24670 (Pimb_9) [QDU67385.1]
  Pla133_24650 (Pimb_8) [QDU67383.1]
  Pla133_22190 (GumH) [QDU67141.1]
  Pla133_37490 (RfaG) [QDU68647.1]
  Pla133_24600 (Kanf_2) [QDU67378.1]
  Pla133_49730 [QDU69850.1]
  Pla133_45440 [QDU69424.1]
  Pla133_19100 [QDU66834.1]
  Pla133_37500 (Msha_7) [QDU68648.1]
  Pla133_19270 [QDU66851.1]
  Pla133_17710 (Pimb_3) [QDU66695.1]
  Pla133_07200 [QDU65655.1]
  Pla133_24540 (EpsD) [QDU67372.1]
  Pla133_23630 (Msha_5) [QDU67284.1]
  Pla133_22280 (Kane_3) [QDU67150.1]
  Pla133_18470 (Kane_2) [QDU66771.1]
  Pla133_18480 (Msha_3) [QDU66772.1]
  Pla133_24590 (Mfpsa_1) [QDU67377.1]
  Pla133_01460 (Pimb_1) [QDU65083.1]
  Pla133_21140 (Epsf_1) [QDU67036.1]
  Pla133_19290 (Msha_4) [QDU66853.1]
  Pla133_01450 (PimA) [QDU65082.1]
  Pla133_22260 (Pimb_6) [QDU67148.1]
  Pla133_35490 (Kane_4) [QDU68452.1]
  Pla133_24550 (Pimb_7) [QDU67373.1]
  Pla133_24640 (TuaH) [QDU67382.1]
  Pla133_22150 (Pimb_5) [QDU67137.1]
  Pla133_14230 (Msha_1) [QDU66353.1]
  Pla133_52500 (Msha_8) [QDU70127.1]
  Pla133_24580 (Msha_6) [QDU67376.1]
  Pla133_35500 (Mfpsa_2) [QDU68453.1]
GT5
  Pla133_44050 (GlgA) [QDU69286.1]
GT9
  Pla133_19780 (Rfaf_1) [QDU66902.1]
  Pla133_46980 [QDU69578.1]
  Pla133_40290 (Rfaf_3) [QDU68914.1]
  Pla133_00540 (Rfaq_1) [QDU64992.1]
  Pla133_40300 (Rfaf_4) [QDU68915.1]
  Pla133_22310 (Rfaf_2) [QDU67153.1]
GT10
  Pla133_23460 (fragment) [QDU67267.1]
GT19
  Pla133_31890 [QDU68095.1]
GT20
  Pla133_26910 (OtsA) [QDU67603.1]
GT28
  Pla133_17860 (MurC) [QDU66710.1]
GT30
  Pla133_29970 (WaaA) [QDU67908.1]
GT35
  Pla133_29670 (fragment) [QDU67878.1]
GT41
  Pla133_06060 [QDU65541.1]
GT83
  Pla133_44740 [QDU69355.1]
  Pla133_40700 (Arnt_2) [QDU68955.1]
GT117
  Pla133_20350 [QDU66959.1]
GT119
  Pla133_41420 (MrdB) [QDU69026.1]
  Pla133_17830 (FtsW) [QDU66707.1]
GT121
  Pla133_25110 [QDU67428.1]
GTnc
  Pla133_33660 [QDU68270.1]
  Pla133_40730 [QDU68958.1]
CE3
  Pla133_27060 [QDU67618.1]
  Pla133_02060 [QDU65142.1]
  Pla133_02050 [QDU65141.1]
CE11
  Pla133_40010 (LpxC) [QDU68886.1]
CE14
  Pla133_52480 (McA) [QDU70125.1]
CE20
  Pla133_46090 [QDU69489.1]
CBM38
  Pla133_42270 [QDU69111.1]
CBM47
  Pla133_14740 (CycA) [QDU66403.1]
CBM48+GH13
  Pla133_29730 (Glgb_1) [QDU67884.1]
  Pla133_33930 (Glgb_2) [QDU68297.1]
CBM50
  Pla133_37000 [QDU68600.1]
  Pla133_40500 [QDU68935.1]
CBM50+CBM50
  Pla133_17840 [QDU66708.1]
CBM51
  Pla133_12220 [QDU66156.1]

Name of this entry: Engelhardtia mirabilis Pla133.